Chorismate biosynthesis in Corynebacterium incognitum

Class: Metabolic intermediate biosynthesis. Proteins placed by automatic annotation (unreviewed entries).

Sub-pathway: chorismate from D-erythrose 4-phosphate and phosphoenolpyruvate
Step 1 of 7: 3-deoxy-7-phosphoheptulonate synthase (EC 2.5.1.54). Genes: H0194_02175 (A0A7G7CQK7)
  D-erythrose 4-phosphate + phosphoenolpyruvate + H2O = 7-phospho-2-dehydro-3-deoxy-D-arabino-heptonate + phosphate [RHEA:14717]
Step 2 of 7: 3-dehydroquinate synthase (EC 4.2.3.4). Genes: aroB (H0194_00755, A0A7G7CPX1)
  7-phospho-2-dehydro-3-deoxy-D-arabino-heptonate = 3-dehydroquinate + phosphate [RHEA:21968]
Step 3 of 7: 3-dehydroquinate dehydratase (EC 4.2.1.10). Genes: aroQ (H0194_00750, A0A7G7CPX0)
  3-dehydroquinate = 3-dehydroshikimate + H2O [RHEA:21096]
Step 5 of 7: shikimate kinase (EC 2.7.1.71). Genes: aroK (H0194_00760, A0A7G7CPX2)
  shikimate + ATP = 3-phosphoshikimate + ADP + H(+) [RHEA:13121]
Step 6 of 7: 3-phosphoshikimate 1-carboxyvinyltransferase (EC 2.5.1.19). Genes: aroA (H0194_08355, A0A7G7CSL6)
  3-phosphoshikimate + phosphoenolpyruvate = 5-O-(1-carboxyvinyl)-3-phosphoshikimate + phosphate [RHEA:21256]
Step 7 of 7: chorismate synthase (EC 4.2.3.5). Genes: aroC (H0194_00765, A0A7G7CPX3)
  5-O-(1-carboxyvinyl)-3-phosphoshikimate = chorismate + phosphate [RHEA:21020]
